Gemmobacter-aquarius (paromita98/RECONSTRUCTION-OF-GENOME-SCALE-METABOLIC-MODEL): trans-3-hydroxy-L-proline degradation
Organism: Paragemmobacter aquarius
5 reactions and 1 gene.

1. L-Pipecolate:NAD+ 2-oxidoreductase, EC 1.5.1.49, 1.5.1.1
   NAD + L-Pipecolate -> 2 H+ + NADH + delta1-Piperideine-2-carboxylate  (cytosol)
   Genes: NZ_CP028919_1_230575_229589
   KEGG R02201; MetaNetX MNXR94712

2. L-Pipecolate:NADP+ 2-oxidoreductase, EC 1.5.1.49, 1.5.1.1
   NADP + L-Pipecolate -> 2 H+ + NADPH + delta1-Piperideine-2-carboxylate  (cytosol)
   Genes: NZ_CP028919_1_230575_229589
   KEGG R02203; MetaNetX MNXR94711

3. trans-L-3-Hydroxyproline hydro-lyase, EC 4.2.1.77
   trans-L-3-Hydroxyproline -> H2O + 1-Pyrroline-2-carboxylate  (cytosol)
   KEGG R04374; MetaNetX MNXR108851

4. L-proline:NAD+ 2-oxidoreductase, EC 1.5.1.49, 1.5.1.1
   2 H+ + NADH + 1-Pyrroline-2-carboxylate -> NAD + L-Proline  (cytosol)
   Genes: NZ_CP028919_1_230575_229589
   KEGG R01246; MetaNetX MNXR106883

5. L-proline:NADP+ 2-oxidoreductase, EC 1.5.1.49, 1.5.1.1
   2 H+ + NADPH + 1-Pyrroline-2-carboxylate -> NADP + L-Proline  (cytosol)
   Genes: NZ_CP028919_1_230575_229589
   KEGG R01249; MetaNetX MNXR106884